# Cell cycle organisation > germline development > gamete fusion > gamete interaction factor (EC1)

Organism: Magnolia biondii
Source: MapMan bin assignment (PLAZA 5.0)

Genes assigned to this bin (6):
MBI16_g15525_MAGBIO, MBI18_g10388_MAGBIO, MBI19_g47477_MAGBIO, MBI17_g24664_MAGBIO, MBI19_g48071_MAGBIO, MBI17_g24511_MAGBIO

Identifier: 13.7.2.4
Parent bin: Cell cycle organisation > germline development > gamete fusion
